Chlorophyll biosynthesis in Falsiroseomonas algicola

Class: Porphyrin-containing compound metabolism. Proteins placed by automatic annotation (unreviewed entries).

Member: magnesium-protoporphyrin IX monomethyl ester (oxidative) cyclase (EC 1.14.13.81). Genes: acsF (G3576_16020, A0A6M1LMF1)
  Mg-protoporphyrin IX 13-monomethyl ester + 3 NADPH + 3 O2 + 2 H(+) = 3,8-divinyl protochlorophyllide a + 3 NADP(+) + 5 H2O [RHEA:33235]
